Pathway: Purine metabolism - Paracoccus alcaliphilus
KEGG pathway palp00230
Organism: Paracoccus alcaliphilus (Prokaryotes > Bacteria > Alphaproteobacteria > Paracoccus)
The steps and any description are KEGG's general ones. This genome's genes are matched to them by orthology.
Class: Metabolism > Nucleotide metabolism

## De novo purine biosynthesis, PRPP + glutamine => IMP (module M00048, complete in this genome)
1) 5-Phospho-alpha-D-ribose 1-diphosphate + L-Glutamine => 5-Phosphoribosylamine. 5-Phosphoribosylamine + Diphosphate + L-Glutamate <=> L-Glutamine + 5-Phospho-alpha-D-ribose 1-diphosphate + H2O (R01072, EC 2.4.2.14). Catalysed by amidophosphoribosyltransferase: JHW40_11695.
2) 5-Phosphoribosylamine => 5'-Phosphoribosylglycinamide. ATP + 5-Phosphoribosylamine + Glycine <=> ADP + Orthophosphate + 5'-Phosphoribosylglycinamide (R04144, EC 6.3.4.13). Catalysed by phosphoribosylamine---glycine ligase: purD (JHW40_17390).
3) 5'-Phosphoribosylglycinamide => 5'-Phosphoribosyl-N-formylglycinamide. 10-Formyltetrahydrofolate + 5'-Phosphoribosylglycinamide <=> Tetrahydrofolate + 5'-Phosphoribosyl-N-formylglycinamide (R04325, EC 2.1.2.2). Catalysed by phosphoribosylglycinamide formyltransferase 1: JHW40_13120.
4) 5'-Phosphoribosyl-N-formylglycinamide => 2-(Formamido)-N1-(5'-phosphoribosyl)acetamidine. ATP + 5'-Phosphoribosyl-N-formylglycinamide + L-Glutamine + H2O <=> ADP + Orthophosphate + 2-(Formamido)-N1-(5'-phosphoribosyl)acetamidine + L-Glutamate (R04463, EC 6.3.5.3). Catalysed by phosphoribosylformylglycinamidine synthase subunit PurS: purS (JHW40_11225); phosphoribosylformylglycinamidine synthase subunit PurQ / glutaminase: purQ (JHW40_15660); phosphoribosylformylglycinamidine synthase subunit PurL: purL (JHW40_13150).
5) 2-(Formamido)-N1-(5'-phosphoribosyl)acetamidine => Aminoimidazole ribotide. ATP + 2-(Formamido)-N1-(5'-phosphoribosyl)acetamidine <=> ADP + Orthophosphate + Aminoimidazole ribotide (R04208, EC 6.3.3.1). Catalysed by phosphoribosylformylglycinamidine cyclo-ligase: JHW40_13115.
6) Aminoimidazole ribotide => 5-Carboxyamino-1-(5-phospho-D-ribosyl)imidazole. ATP + Aminoimidazole ribotide + HCO3- <=> ADP + Orthophosphate + 5-Carboxyamino-1-(5-phospho-D-ribosyl)imidazole (R07404, EC 6.3.4.18). Catalysed by 5-(carboxyamino)imidazole ribonucleotide synthase: JHW40_11685.
7) 5-Carboxyamino-1-(5-phospho-D-ribosyl)imidazole <=> 1-(5-Phospho-D-ribosyl)-5-amino-4-imidazolecarboxylate (R07405, EC 5.4.99.18). Catalysed by 5-(carboxyamino)imidazole ribonucleotide mutase: purE (JHW40_11680).
8) 1-(5-Phospho-D-ribosyl)-5-amino-4-imidazolecarboxylate <=> 1-(5'-Phosphoribosyl)-5-amino-4-(N-succinocarboxamide)-imidazole. ATP + 1-(5-Phospho-D-ribosyl)-5-amino-4-imidazolecarboxylate + L-Aspartate <=> ADP + Orthophosphate + 1-(5'-Phosphoribosyl)-5-amino-4-(N-succinocarboxamide)-imidazole (R04591, EC 6.3.2.6). Catalysed by phosphoribosylaminoimidazole-succinocarboxamide synthase: JHW40_11220.
9) 1-(5'-Phosphoribosyl)-5-amino-4-(N-succinocarboxamide)-imidazole <=> 1-(5'-Phosphoribosyl)-5-amino-4-imidazolecarboxamide. 1-(5'-Phosphoribosyl)-5-amino-4-(N-succinocarboxamide)-imidazole <=> Fumarate + 1-(5'-Phosphoribosyl)-5-amino-4-imidazolecarboxamide (R04559, EC 4.3.2.2). Catalysed by adenylosuccinate lyase: JHW40_15710.
10) 1-(5'-Phosphoribosyl)-5-amino-4-imidazolecarboxamide => 1-(5'-Phosphoribosyl)-5-formamido-4-imidazolecarboxamide. 10-Formyltetrahydrofolate + 1-(5'-Phosphoribosyl)-5-amino-4-imidazolecarboxamide <=> Tetrahydrofolate + 1-(5'-Phosphoribosyl)-5-formamido-4-imidazolecarboxamide (R04560, EC 2.1.2.3). Catalysed by phosphoribosylaminoimidazolecarboxamide formyltransferase / IMP cyclohydrolase: purH (JHW40_03965).
11) 1-(5'-Phosphoribosyl)-5-formamido-4-imidazolecarboxamide <=> IMP. IMP + H2O <=> 1-(5'-Phosphoribosyl)-5-formamido-4-imidazolecarboxamide (R01127, EC 3.5.4.10). Catalysed by phosphoribosylaminoimidazolecarboxamide formyltransferase / IMP cyclohydrolase: purH.

## Adenine ribonucleotide degradation, AMP => Urate (module M00958, complete in this genome)
1) AMP => IMP. Reaction R00181. No gene is listed for this step.
2) IMP => Inosine. IMP + H2O <=> Inosine + Orthophosphate (R01126, EC 3.1.3.5). Catalysed by 5'/3'-nucleotidase: surE (JHW40_15170); 5'-nucleotidase / UDP-sugar diphosphatase: JHW40_15065.
3) From the substrate of step 1: AMP => Adenosine. AMP + H2O <=> Adenosine + Orthophosphate (R00183, EC 3.1.3.5). Catalysed by 5'/3'-nucleotidase: surE; 5'-nucleotidase / UDP-sugar diphosphatase: JHW40_15065.
4) Adenosine => Inosine. Adenosine + H2O <=> Inosine + Ammonia (R01560, EC 3.5.4.4). Catalysed by adenosine deaminase: JHW40_10120; purine-nucleoside/S-methyl-5'-thioadenosine phosphorylase / adenosine deaminase: pgeF (JHW40_09605).
5) Inosine <=> Hypoxanthine. Inosine + Orthophosphate <=> Hypoxanthine + alpha-D-Ribose 1-phosphate (R01863, EC 2.4.2.1). Catalysed by purine-nucleoside phosphorylase: JHW40_00485; purine-nucleoside/S-methyl-5'-thioadenosine phosphorylase / adenosine deaminase: pgeF.
6) Hypoxanthine => Xanthine. Hypoxanthine + NAD+ + H2O <=> Xanthine + NADH + H+ (R01768, EC 1.17.1.4). Catalysed by xanthine dehydrogenase YagR molybdenum-binding subunit: JHW40_03125; xanthine dehydrogenase YagS FAD-binding subunit: JHW40_03130; xanthine dehydrogenase small subunit: xdhA (JHW40_15300); xanthine dehydrogenase large subunit: xdhB (JHW40_15295); xanthine dehydrogenase YagT iron-sulfur-binding subunit: JHW40_03135.
7) Xanthine => Urate. Xanthine + NAD+ + H2O <=> Urate + NADH + H+ (R02103, EC 1.17.1.4). Catalysed by xanthine dehydrogenase YagR molybdenum-binding subunit: JHW40_03125; xanthine dehydrogenase YagS FAD-binding subunit: JHW40_03130; xanthine dehydrogenase small subunit: xdhA; xanthine dehydrogenase large subunit: xdhB; xanthine dehydrogenase YagT iron-sulfur-binding subunit: JHW40_03135.

## Guanine ribonucleotide biosynthesis, IMP => GDP,GTP (module M00050, complete in this genome)
1) IMP => Xanthosine 5'-phosphate. IMP + NAD+ + H2O <=> Xanthosine 5'-phosphate + NADH + H+ (R01130, EC 1.1.1.205). Catalysed by IMP dehydrogenase: guaB (JHW40_09225).
2) Xanthosine 5'-phosphate => GMP. ATP + Xanthosine 5'-phosphate + Ammonia <=> AMP + Diphosphate + GMP (R01230, EC 6.3.5.2). Catalysed by GMP synthase (glutamine-hydrolysing): guaA (JHW40_09350). Alternatively: ATP + Xanthosine 5'-phosphate + L-Glutamine + H2O <=> AMP + Diphosphate + GMP + L-Glutamate (R01231, EC 6.3.5.2). Catalysed by GMP synthase (glutamine-hydrolysing): guaA.
3) GMP <=> GDP. ATP + GMP <=> ADP + GDP (R00332, EC 2.7.4.8). Catalysed by guanylate kinase: gmk (JHW40_09885).
4) GDP <=> GTP. ATP + GDP <=> ADP + GTP (R00330, EC 2.7.4.6). Catalysed by nucleoside-diphosphate kinase: ndk (JHW40_17610).

## Adenine ribonucleotide biosynthesis, IMP => ADP,ATP (module M00049, complete in this genome)
1) IMP => N6-(1,2-Dicarboxyethyl)-AMP. GTP + IMP + L-Aspartate <=> GDP + Orthophosphate + N6-(1,2-Dicarboxyethyl)-AMP (R01135, EC 6.3.4.4). Catalysed by adenylosuccinate synthase: JHW40_16960.
2) N6-(1,2-Dicarboxyethyl)-AMP => AMP. N6-(1,2-Dicarboxyethyl)-AMP <=> Fumarate + AMP (R01083, EC 4.3.2.2). Catalysed by adenylosuccinate lyase: JHW40_15710.
3) AMP <=> ADP. ATP + AMP <=> 2 ADP (R00127, EC 2.7.4.3). Catalysed by adenylate kinase: JHW40_01570.
4) ADP <=> ATP. ATP + NDP <=> ADP + Nucleoside triphosphate (R00331, EC 2.7.4.6). Catalysed by nucleoside-diphosphate kinase: ndk.

## Deoxyribonucleotide biosynthesis, ADP/GDP/CDP/UDP => dATP/dGTP/dCTP/dUTP (module M00053, complete in this genome)
1) ADP => dADP. dADP + Thioredoxin disulfide + H2O <=> Thioredoxin + ADP (R02017, EC 1.17.4.1). Catalysed by ribonucleoside-diphosphate reductase alpha chain: nrdE (JHW40_04910); ribonucleoside-diphosphate reductase beta chain: nrdF (JHW40_04905).
2) dADP <=> dATP. ATP + dADP <=> ADP + dATP (R01137, EC 2.7.4.6). Catalysed by nucleoside-diphosphate kinase: ndk.
3) New starting compound: GDP => dGDP. dGDP + Thioredoxin disulfide + H2O <=> GDP + Thioredoxin (R02019, EC 1.17.4.1). Catalysed by ribonucleoside-diphosphate reductase alpha chain: nrdE; ribonucleoside-diphosphate reductase beta chain: nrdF.
4) dGDP <=> dGTP. ATP + dGDP <=> ADP + dGTP (R01857, EC 2.7.4.6). Catalysed by nucleoside-diphosphate kinase: ndk.
5) New starting compound: CDP => dCDP. dCDP + Thioredoxin disulfide + H2O <=> Thioredoxin + CDP (R02024, EC 1.17.4.1). Catalysed by ribonucleoside-diphosphate reductase alpha chain: nrdE; ribonucleoside-diphosphate reductase beta chain: nrdF.
6) dCDP => dCTP. ATP + dCDP <=> ADP + dCTP (R02326, EC 2.7.4.6). Catalysed by nucleoside-diphosphate kinase: ndk.
7) New starting compound: UDP => dUDP. dUDP + Thioredoxin disulfide + H2O <=> Thioredoxin + UDP (R02018, EC 1.17.4.1). Catalysed by ribonucleoside-diphosphate reductase alpha chain: nrdE; ribonucleoside-diphosphate reductase beta chain: nrdF.
8) dUDP => dUTP. ATP + dUDP <=> ADP + dUTP (R02331, EC 2.7.4.6). Catalysed by nucleoside-diphosphate kinase: ndk.

## Guanine ribonucleotide degradation, GMP => Urate (module M00959, complete in this genome)
1) GMP => Guanosine. GMP + H2O <=> Guanosine + Orthophosphate (R01227, EC 3.1.3.5). Catalysed by 5'/3'-nucleotidase: surE; 5'-nucleotidase / UDP-sugar diphosphatase: JHW40_15065.
2) Guanosine <=> Guanine. Guanosine + Orthophosphate <=> Guanine + alpha-D-Ribose 1-phosphate (R02147, EC 2.4.2.1). Catalysed by purine-nucleoside phosphorylase: JHW40_00485; purine-nucleoside/S-methyl-5'-thioadenosine phosphorylase / adenosine deaminase: pgeF.
3) Guanine => Xanthine. Guanine + H2O <=> Xanthine + Ammonia (R01676, EC 3.5.4.3). Catalysed by guanine deaminase: guaD (JHW40_15285).
4) Xanthine => Urate. Reaction R02103 (JHW40_03125, JHW40_03130, xdhA, xdhB, JHW40_03135), as in step 7 of module M00958.

## Further reactions
5-Hydroxyisourate => 5-Hydroxy-2-oxo-4-ureido-2,5-dihydro-1H-imidazole-5-carboxylate. 5-Hydroxyisourate + H2O <=> 5-Hydroxy-2-oxo-4-ureido-2,5-dihydro-1H-imidazole-5-carboxylate (R06601, EC 3.5.2.17). Catalysed by 5-hydroxyisourate hydrolase: uraH (JHW40_15320).
(S)-Allantoin <=> Allantoate. (S)-Allantoin + H2O <=> Allantoate (R02425, EC 3.5.2.5). Catalysed by allantoinase: puuE (JHW40_15360).
D-Ribose 5-phosphate => 5-Phospho-alpha-D-ribose 1-diphosphate. ATP + D-Ribose 5-phosphate <=> AMP + 5-Phospho-alpha-D-ribose 1-diphosphate (R01049, EC 2.7.6.1). Catalysed by ribose-phosphate pyrophosphokinase: JHW40_17400.
1-(5'-Phosphoribosyl)-5-amino-4-imidazolecarboxamide <=> 5-Amino-4-imidazolecarboxyamide. 1-(5'-Phosphoribosyl)-5-amino-4-imidazolecarboxamide + Diphosphate <=> 5-Amino-4-imidazolecarboxyamide + 5-Phospho-alpha-D-ribose 1-diphosphate (R04378, EC 2.4.2.7). Catalysed by adenine phosphoribosyltransferase: JHW40_12195.
AMP => Adenine. AMP + H2O <=> Adenine + D-Ribose 5-phosphate (R00182, EC 3.2.2.4). Catalysed by AMP nucleosidase: JHW40_00050.
Adenine => Hypoxanthine. Adenine + H2O <=> Hypoxanthine + Ammonia (R01244, EC 3.5.4.2). Catalysed by adenine deaminase: ade (JHW40_17350).
Adenine <=> Deoxyadenosine. Deoxyadenosine + Orthophosphate <=> Adenine + 2-Deoxy-D-ribose 1-phosphate (R02557, EC 2.4.2.1). Catalysed by purine-nucleoside phosphorylase: JHW40_00485.
dAMP <=> dADP. ATP + dAMP <=> ADP + dADP (R01547, EC 2.7.4.3). Catalysed by adenylate kinase: JHW40_01570.
dAMP <=> Deoxyadenosine. dAMP + H2O <=> Deoxyadenosine + Orthophosphate (R02088, EC 3.1.3.5, 3.1.3.89). Catalysed by 5'/3'-nucleotidase: surE; 5'-nucleotidase: JHW40_04725; 5'-nucleotidase / UDP-sugar diphosphatase: JHW40_15065.
Deoxyadenosine => Deoxyinosine. Deoxyadenosine + H2O <=> Deoxyinosine + Ammonia (R02556, EC 3.5.4.4). Catalysed by adenosine deaminase: JHW40_10120.
Deoxyinosine <=> Hypoxanthine. Deoxyinosine + Orthophosphate <=> Hypoxanthine + 2-Deoxy-D-ribose 1-phosphate (R02748, EC 2.4.2.1). Catalysed by purine-nucleoside phosphorylase: JHW40_00485.
AMP <=> Adenine. AMP + Diphosphate <=> Adenine + 5-Phospho-alpha-D-ribose 1-diphosphate (R00190, EC 2.4.2.7). Catalysed by adenine phosphoribosyltransferase: JHW40_12195.
Adenosine <=> Adenine. Adenosine + Orthophosphate <=> Adenine + alpha-D-Ribose 1-phosphate (R01561, EC 2.4.2.1). Catalysed by purine-nucleoside phosphorylase: JHW40_00485; purine-nucleoside/S-methyl-5'-thioadenosine phosphorylase / adenosine deaminase: pgeF.
Xanthine => Xanthosine 5'-phosphate. Xanthosine 5'-phosphate + Diphosphate <=> Xanthine + 5-Phospho-alpha-D-ribose 1-diphosphate (R02142, EC 2.4.2.22). Catalysed by xanthine phosphoribosyltransferase: gpt (JHW40_15515).
Xanthosine 5'-phosphate => Xanthosine. Xanthosine 5'-phosphate + H2O <=> Xanthosine + Orthophosphate (R02719, EC 3.1.3.5). Catalysed by 5'/3'-nucleotidase: surE; 5'-nucleotidase / UDP-sugar diphosphatase: JHW40_15065.
Xanthosine <=> Xanthine. Xanthosine + Orthophosphate <=> Xanthine + alpha-D-Ribose 1-phosphate (R02297, EC 2.4.2.1). Catalysed by purine-nucleoside phosphorylase: JHW40_00485.
(S)-Allantoin <=> (R)(-)-Allantoin (R03925, EC 5.1.99.3). Catalysed by allantoin racemase: JHW40_20510.
(S)-Ureidoglycine => (S)-Ureidoglycolate. (S)-Ureidoglycine + H2O <=> (S)-Ureidoglycolate + Ammonia (R05554, EC 3.5.3.26). Catalysed by (S)-ureidoglycine aminohydrolase: JHW40_15365.
(S)-Ureidoglycolate <=> Urea + Glyoxylate. (S)-Ureidoglycolate <=> Glyoxylate + Urea (R00776, EC 4.3.2.3). Catalysed by ureidoglycolate lyase: JHW40_00255.
Urea => HCO3- + Ammonia. Urea + 2 H2O <=> HCO3- + 2 Ammonia (R13420, EC 3.5.1.5). Catalysed by urease subunit alpha: ureC (JHW40_09520); urease subunit beta: JHW40_09530; urease subunit gamma: JHW40_09540.
ATP => AMP. ATP + H2O <=> AMP + Diphosphate (R00087, EC 3.6.1.9). Catalysed by nucleoside triphosphate diphosphatase: mazG (JHW40_10145).
Guanine => GMP. GMP + Diphosphate <=> Guanine + 5-Phospho-alpha-D-ribose 1-diphosphate (R01229, EC 2.4.2.22). Catalysed by xanthine phosphoribosyltransferase: gpt.
dGTP => dGMP. dGTP + H2O <=> dGMP + Diphosphate (R01855, EC 3.6.1.-). Catalysed by XTP/dITP diphosphohydrolase: rdgB (JHW40_03570).
dGMP <=> Deoxyguanosine. dGMP + H2O <=> Deoxyguanosine + Orthophosphate (R01968, EC 3.1.3.5, 3.1.3.89). Catalysed by 5'/3'-nucleotidase: surE; 5'-nucleotidase: JHW40_04725; 5'-nucleotidase / UDP-sugar diphosphatase: JHW40_15065.
dGMP <=> dGDP. ATP + dGMP <=> ADP + dGDP (R02090, EC 2.7.4.8). Catalysed by guanylate kinase: gmk.
N6-Succino-2-amino-2'-deoxyadenylate => dZMP. N6-Succino-2-amino-2'-deoxyadenylate <=> dZMP + Fumarate (R12851, EC 4.3.2.2). Catalysed by adenylosuccinate lyase: JHW40_15710.
dZMP => dZDP. dZMP + ATP <=> dZDP + ADP (R12852, EC 2.7.4.8). Catalysed by guanylate kinase: gmk.
dZDP => dZTP. dZDP + ATP <=> dZTP + ADP (R12853, EC 2.7.4.6). Catalysed by nucleoside-diphosphate kinase: ndk.
Deoxyguanosine <=> Guanine. Deoxyguanosine + Orthophosphate <=> Guanine + 2-Deoxy-D-ribose 1-phosphate (R01969, EC 2.4.2.1). Catalysed by purine-nucleoside phosphorylase: JHW40_00485.
dGTP => Deoxyguanosine. dGTP + H2O <=> Deoxyguanosine + Triphosphate (R01856, EC 3.1.5.1). Catalysed by dGTPase: JHW40_16435.
GTP => GMP. GTP + H2O <=> GMP + Diphosphate (R00426, EC 3.6.1.9). Catalysed by nucleoside triphosphate diphosphatase: mazG.
GTP => Guanosine 3'-diphosphate 5'-triphosphate. ATP + GTP <=> AMP + Guanosine 3'-diphosphate 5'-triphosphate (R00429, EC 2.7.6.5). Catalysed by GTP diphosphokinase / guanosine-3',5'-bis(diphosphate) 3'-diphosphatase: JHW40_06695.
Guanosine 3'-diphosphate 5'-triphosphate <=> Guanosine 3',5'-bis(diphosphate). Guanosine 3'-diphosphate 5'-triphosphate + H2O <=> Guanosine 3',5'-bis(diphosphate) + Orthophosphate (R03409, EC 3.6.1.11, 3.6.1.40). Catalysed by exopolyphosphatase / guanosine-5'-triphosphate,3'-diphosphate pyrophosphatase: JHW40_13300, JHW40_16140.
Guanosine 3',5'-bis(diphosphate) <=> GDP. Guanosine 3',5'-bis(diphosphate) + H2O <=> GDP + Diphosphate (R00336, EC 3.1.7.2). Catalysed by GTP diphosphokinase / guanosine-3',5'-bis(diphosphate) 3'-diphosphatase: JHW40_06695.
IDP <=> ITP. ATP + IDP <=> ADP + ITP (R00722, EC 2.7.4.6). Catalysed by nucleoside-diphosphate kinase: ndk.
ITP => IMP. ITP + H2O <=> IMP + Diphosphate (R00720, EC 3.6.1.66). Catalysed by XTP/dITP diphosphohydrolase: rdgB; nucleoside triphosphate diphosphatase: mazG.
alpha-D-Ribose 1-phosphate <=> D-Ribose 5-phosphate (R01057, EC 5.4.2.7). Catalysed by phosphopentomutase: JHW40_10115.
XTP => Xanthosine 5'-phosphate. XTP + H2O <=> Xanthosine 5'-phosphate + Diphosphate (R02720, EC 3.6.1.66). Catalysed by XTP/dITP diphosphohydrolase: rdgB.
dIDP <=> dITP. ATP + dIDP <=> ADP + dITP (R03530, EC 2.7.4.6). Catalysed by nucleoside-diphosphate kinase: ndk.
dITP => 2'-Deoxyinosine 5'-phosphate. dITP + H2O <=> 2'-Deoxyinosine 5'-phosphate + Diphosphate (R03531, EC 3.6.1.66). Catalysed by XTP/dITP diphosphohydrolase: rdgB.
2',3'-Cyclic AMP => 3'-AMP. 2',3'-Cyclic AMP + H2O <=> 3'-AMP (R03537, EC 3.1.4.16). Catalysed by 2',3'-cyclic-nucleotide 2'-phosphodiesterase / 3'-nucleotidase: JHW40_10525; 2',3'-cyclic-nucleotide 2'-phosphodiesterase: JHW40_14080.
3'-AMP => Adenosine. 3'-AMP + H2O <=> Adenosine + Orthophosphate (R01562, EC 3.1.3.6). Catalysed by 2',3'-cyclic-nucleotide 2'-phosphodiesterase / 3'-nucleotidase: JHW40_10525; 5'/3'-nucleotidase: surE.
2',3'-Cyclic GMP => Guanosine 3'-phosphate. 2',3'-Cyclic GMP + H2O <=> Guanosine 3'-phosphate (R05135, EC 3.1.4.16). Catalysed by 2',3'-cyclic-nucleotide 2'-phosphodiesterase / 3'-nucleotidase: JHW40_10525; 2',3'-cyclic-nucleotide 2'-phosphodiesterase: JHW40_14080.
Guanosine 3'-phosphate => Guanosine. Guanosine 3'-phosphate + H2O <=> Guanosine + Orthophosphate (R02148, EC 3.1.3.6). Catalysed by 2',3'-cyclic-nucleotide 2'-phosphodiesterase / 3'-nucleotidase: JHW40_10525; 5'/3'-nucleotidase: surE.
Sulfate => Adenylyl sulfate. ATP + Sulfate <=> Diphosphate + Adenylyl sulfate (R00529, EC 2.7.7.4). Catalysed by bifunctional enzyme CysN/CysC: cysN (JHW40_20785); sulfate adenylyltransferase subunit 2: cysD (JHW40_20780).
Adenylyl sulfate => 3'-Phosphoadenylyl sulfate. ATP + Adenylyl sulfate <=> ADP + 3'-Phosphoadenylyl sulfate (R00509, EC 2.7.1.25). Catalysed by bifunctional enzyme CysN/CysC: cysN.

## Modules complete in this genome
De novo purine biosynthesis, PRPP + glutamine => IMP (M00048)
Adenine ribonucleotide biosynthesis, IMP => ADP,ATP (M00049)
Guanine ribonucleotide biosynthesis, IMP => GDP,GTP (M00050)
Deoxyribonucleotide biosynthesis, ADP/GDP/CDP/UDP => dATP/dGTP/dCTP/dUTP (M00053)
PRPP biosynthesis, ribose-5P => PRPP (M00005)
Guanine ribonucleotide degradation, GMP => Urate (M00959)
Adenine ribonucleotide degradation, AMP => Urate (M00958)
